# Cell cycle organisation > mitosis and meiosis > meiotic recombination > meiotic crossover > class I interference-sensitive crossover pathway > accessory protein (HEI10/ZIP3)

Organism: Capsicum annuum
Source: MapMan bin assignment (PLAZA 5.0)

Genes assigned to this bin (1):
- CAN.G68.2

Identifier: 13.3.5.5.1.8
Parent bin: Cell cycle organisation > mitosis and meiosis > meiotic recombination > meiotic crossover > class I interference-sensitive crossover pathway
